# Arginine biosynthesis - Halioglobus maricola
KEGG pathway halc00220
Organism: Halioglobus maricola (Prokaryotes > Bacteria > other Gammaproteobacteria > Halioglobus)
Derived from the reference map by orthology, which does not show that the pathway is active here.
Class: Metabolism > Amino acid metabolism

Ornithine biosynthesis, glutamate => ornithine (module M00028, complete in this genome):
Step 1: L-Glutamate => N-Acetyl-L-glutamate. Acetyl-CoA + L-Glutamate <=> CoA + N-Acetyl-L-glutamate (R00259, EC 2.3.1.1). Catalysed by glutamate N-acetyltransferase / amino-acid N-acetyltransferase: argJ (EY643_04655); amino-acid N-acetyltransferase: EY643_00270.
Step 2: N-Acetyl-L-glutamate => N-Acetyl-L-glutamate 5-phosphate. ATP + N-Acetyl-L-glutamate <=> ADP + N-Acetyl-L-glutamate 5-phosphate (R02649, EC 2.7.2.8). Catalysed by acetylglutamate kinase: argB (EY643_19195).
Step 3: N-Acetyl-L-glutamate 5-phosphate => N-Acetyl-L-glutamate 5-semialdehyde. N-Acetyl-L-glutamate 5-semialdehyde + Orthophosphate + NADP+ <=> N-Acetyl-L-glutamate 5-phosphate + NADPH + H+ (R03443, EC 1.2.1.38). Catalysed by N-acetyl-gamma-glutamyl-phosphate reductase: EY643_01945.
Step 4: N-Acetyl-L-glutamate 5-semialdehyde => N-Acetylornithine. N-Acetylornithine + 2-Oxoglutarate <=> N-Acetyl-L-glutamate 5-semialdehyde + L-Glutamate (R02283, EC 2.6.1.11). Catalysed by acetylornithine/N-succinyldiaminopimelate aminotransferase: EY643_15470.
Step 5: N-Acetylornithine => L-Ornithine. N-Acetylornithine + H2O <=> Acetate + L-Ornithine (R00669, EC 3.5.1.16). Catalysed by acetylornithine deacetylase: EY643_00275. Alternatively: N-Acetylornithine + L-Glutamate <=> L-Ornithine + N-Acetyl-L-glutamate (R02282, EC 2.3.1.35). Catalysed by glutamate N-acetyltransferase / amino-acid N-acetyltransferase: argJ.

Arginine biosynthesis, ornithine => arginine (module M00844, complete in this genome):
Step 1: Carbamoyl phosphate + L-Ornithine => L-Citrulline. Carbamoyl phosphate + L-Ornithine <=> Orthophosphate + L-Citrulline (R01398, EC 2.1.3.3). Catalysed by ornithine carbamoyltransferase: argF (EY643_15475).
Step 2: L-Citrulline + L-Aspartate => N-(L-Arginino)succinate. ATP + L-Citrulline + L-Aspartate <=> AMP + Diphosphate + N-(L-Arginino)succinate (R01954, EC 6.3.4.5). Catalysed by argininosuccinate synthase: EY643_16255.
Step 3: N-(L-Arginino)succinate => L-Arginine + Fumarate. N-(L-Arginino)succinate <=> Fumarate + L-Arginine (R01086, EC 4.3.2.1). Catalysed by argininosuccinate lyase: argH (EY643_16470).

Ornithine-ammonia cycle (module M00978, partly present):
Step 1: Ammonia => L-Glutamine. ATP + L-Glutamate + Ammonia <=> ADP + Orthophosphate + L-Glutamine (R00253, EC 6.3.1.2). Catalysed by glutamine synthetase: EY643_00605, EY643_03225, EY643_08050, EY643_17595, EY643_18795.
Step 2: L-Glutamine => Carbamoyl phosphate. 2 ATP + L-Glutamine + HCO3- + H2O <=> 2 ADP + Orthophosphate + L-Glutamate + Carbamoyl phosphate (R00575, EC 6.3.5.5). Catalysed by carbamoyl-phosphate synthase large subunit: carB (EY643_03460); carbamoyl-phosphate synthase small subunit: carA (EY643_03455).
Step 3: Carbamoyl phosphate => L-Citrulline. Reaction R01398 (argF), as in step 1 of module M00844.
Step 4: L-Citrulline => N-(L-Arginino)succinate. Reaction R01954 (EY643_16255), as in step 2 of module M00844.
Step 5: N-(L-Arginino)succinate => L-Arginine. Reaction R01086 (argH), as in step 3 of module M00844.
Step 6: L-Arginine => CO2 + Ammonia. Reaction R13308. No gene is listed for this step.

Further reactions:
N-Acetyl-L-citrulline => L-Citrulline. N-Acetyl-L-citrulline + H2O <=> Acetate + L-Citrulline (R09107, EC 3.5.1.16). Catalysed by acetylornithine deacetylase: EY643_00275.
L-Glutamate <=> Ammonia. L-Glutamate + NAD+ + H2O <=> 2-Oxoglutarate + Ammonia + NADH + H+ (R00243, EC 1.4.1.2). Catalysed by glutamate dehydrogenase: EY643_12365.
L-Glutamate <=> Ammonia. L-Glutamate + NADP+ + H2O <=> 2-Oxoglutarate + Ammonia + NADPH + H+ (R00248, EC 1.4.1.4). Catalysed by glutamate dehydrogenase (NADP+): EY643_02700.
L-Glutamine => Ammonia. L-Glutamine + H2O <=> L-Glutamate + Ammonia (R00256, EC 3.5.1.2, 6.3.5.5). Catalysed by glutaminase: EY643_17075; carbamoyl-phosphate synthase large subunit: carB; carbamoyl-phosphate synthase small subunit: carA.
2-Oxoglutarate => L-Glutamate. L-Aspartate + 2-Oxoglutarate <=> Oxaloacetate + L-Glutamate (R00355, EC 2.6.1.1). Catalysed by aspartate aminotransferase: EY643_15335.

Modules complete in this genome:
Ornithine biosynthesis, glutamate => ornithine (M00028)
Arginine biosynthesis, ornithine => arginine (M00844)
